DIBOA-glucoside biosynthesis

Organism: Camptotheca acuminata
Source: CacuminataCyc enzyme list, placed on PMN pathways by enzyme name (computationally predicted pathway/genome database)

Identifier: PWY-6949
Synonyms: DIBOA biosynthesis; DIBOA-Glc biosynthesis
Pathway class: Phytoalexin Biosynthesis
Linked pathways: DIMBOA-glucoside biosynthesis
Expected taxonomic range: Magnoliopsida
Expected taxonomic range: Magnoliopsida
References: PMID 11556781, 10385992, 12620350, 9235894, 18192444, 19577780, 10804466, 12239364

Summary (from the reference record of this pathway):
General Background Benzoxazinoids were identified in the early 1960s as secondary metabolites of the grasses (including the major agricultural crops maize (Zea mays), wheat (Triticum aestivum), and rye (Secale cereale)) that function as natural pesticides and exhibit allelopathic properties [PMID 10804466]. Benzoxazinoids are synthesized in two subfamilies of the Poaceae and sporadically in single species of the dicots [PMID 19577780]. They play an important role in defense against pests such as insects, pathogenic fungi and bacteria. The most common benzoxazinoids are DIBOA and DIMBOA. Since the aglycone benzoxazinoids are autotoxic, they are stored in glucosylated forms that have reduced chemical reactivity [PMID 10804466]. The glucosides are stored in the vacuoles [PMID 12239364]. This allows the plants to store the toxic compounds in anticipation of pathogen attacks, prompting the suggestion to name these compounds "phytoanticipins". About This Pathway The synthesis of benzoxazinoids starts with the cleavage of indole-3-glycerol phosphate (an intermediate in tryptophan biosynthesis) to form indole. Indole is a volatile compound and can be used, in conjunction with several terpenoids, to form cocktails of volatile products that are used in parasitic defense [PMID 11556781]. However, indole can be directed to the pathway described here, where is it converted into benzoxazinoids by a series of cytochrome P450-dependent monooxygenases. In successive reactions catalyzed by Bx2, Bx3, Bx4 and Bx5 four oxygen atoms are introduced into the indole moiety, producing DIBOA, whichis glucosylated by the enzymes Bx8 and Bx9, forming DIBOA-β-D-glucoside. DIBOA is the main benzoxazinoid in barley. Some plants, like maize, continue by modifying DIBOA-β-D-glucoside into DIMBOA-β-D-glucoside. This is described in pathway DIMBOA-glucoside biosynthesis.

Steps:
1. (1S,2R)-1-C-(indol-3-yl)glycerol 3-phosphate => indole + D-glyceraldehyde 3-phosphate (EC 4.1.2.8; RXN0-2381)
   enzyme: indoleglycerol phosphate aldolase, encoded by CACGENE24069
2. indole + dioxygen + a reduced [NADPH-hemoprotein reductase] => indolin-2-one + an oxidized [NADPH-hemoprotein reductase] + H2O (EC 1.14.14.153; RXN-6681)
   no enzyme is linked to this step in the database
3. indolin-2-one + dioxygen + a reduced [NADPH-hemoprotein reductase] => 3-hydroxyindolin-2-one + an oxidized [NADPH-hemoprotein reductase] + H2O (EC 1.14.14.157; RXN-6682)
   no enzyme is linked to this step in the database
4. 3-hydroxyindolin-2-one + dioxygen + a reduced [NADPH-hemoprotein reductase] => HBOA + an oxidized [NADPH-hemoprotein reductase] + H2O (EC 1.14.14.109; RXN-6683)
   no enzyme is linked to this step in the database
5. HBOA + dioxygen + a reduced [NADPH-hemoprotein reductase] => DIBOA + an oxidized [NADPH-hemoprotein reductase] + H2O + H+ (EC 1.14.14.110; RXN-6684)
   no enzyme is linked to this step in the database
6. UDP-α-D-glucose + DIBOA => DIBOA-β-D-glucoside + UDP (EC 2.4.1.202; RXN-7021)
   no enzyme is linked to this step in the database

Genes (1): CACGENE24069
